UDP-N-acetyl-alpha-D-glucosamine biosynthesis in Sphingomonas naasensis

Class: Nucleotide-sugar biosynthesis. Proteins placed by automatic annotation (unreviewed entries).

Sub-pathway: UDP-N-acetyl-alpha-D-glucosamine from N-acetyl-alpha-D-glucosamine 1-phosphate
Step 1 of 1: UDP-N-acetylglucosamine diphosphorylase (EC 2.7.7.23); glucosamine-1-phosphate N-acetyltransferase (EC 2.3.1.157). Genes: glmU (E5A74_05080, A0A4S1WSX1)
  N-acetyl-alpha-D-glucosamine 1-phosphate + UTP + H(+) = UDP-N-acetyl-alpha-D-glucosamine + diphosphate [RHEA:13509]
  alpha-D-glucosamine 1-phosphate + acetyl-CoA = N-acetyl-alpha-D-glucosamine 1-phosphate + CoA + H(+) [RHEA:13725]
